Organism: Companilactobacillus suantsaicola. Proteins placed by automatic annotation (unreviewed entries).

Sub-pathway: sn-glycerol 3-phosphate from glycerol
Step 1 of 1: glycerol kinase (EC 2.7.1.30). Genes: glpK (EGT49_02745, A0A4Z0JQ28), glpK (EGT49_02750, A0A4Z0JQJ3)
  glycerol + ATP = sn-glycerol 3-phosphate + ADP + H(+) [RHEA:21644]

Pathway: glycerol degradation via glycerol kinase pathway (polyol metabolism) in Companilactobacillus suantsaicola.
